Glycerophospholipid metabolism - Weissella paramesenteroides
KEGG pathway wpa00564
Organism: Weissella paramesenteroides (Prokaryotes > Bacteria > Bacilli > Weissella)
The steps and any description are KEGG's general ones. This genome's genes are matched to them by orthology.
Class: Metabolism > Lipid metabolism

## Reactions
Phosphatidate => CDP-diacylglycerol. CTP + Phosphatidate <=> Diphosphate + CDP-diacylglycerol (R01799, EC 2.7.7.41). Catalysed by phosphatidate cytidylyltransferase: CO680_06325.
1,2-Diacyl-sn-glycerol => Phosphatidate. ATP + 1,2-Diacyl-sn-glycerol <=> ADP + Phosphatidate (R02240, EC 2.7.1.107). Catalysed by diacylglycerol kinase (ATP): CO680_05000.
sn-Glycero-3-phosphocholine => sn-Glycerol 3-phosphate + Choline. sn-Glycero-3-phosphocholine + H2O <=> Choline + sn-Glycerol 3-phosphate (R01030, EC 3.1.4.46). Catalysed by glycerophosphoryl diester phosphodiesterase: CO680_00985.
sn-Glycerol 3-phosphate <=> Glycerone phosphate. sn-Glycerol 3-phosphate + NAD+ <=> Glycerone phosphate + NADH + H+ (R00842, EC 1.1.1.94). Catalysed by glycerol-3-phosphate dehydrogenase (NAD(P)+): CO680_05985.
1-Acyl-sn-glycerol 3-phosphate => Phosphatidate. Phosphatidate + CoA <=> 1-Acyl-sn-glycerol 3-phosphate + Acyl-CoA (R02241, EC 2.3.1.51). Catalysed by 1-acyl-sn-glycerol-3-phosphate acyltransferase: CO680_04490.
sn-Glycerol 3-phosphate <=> Glycerone phosphate. sn-Glycerol 3-phosphate + NADP+ <=> Glycerone phosphate + NADPH + H+ (R00844, EC 1.1.1.94). Catalysed by glycerol-3-phosphate dehydrogenase (NAD(P)+): CO680_05985.
sn-Glycerol 3-phosphate <=> Glycerone phosphate. sn-Glycerol 3-phosphate + Oxygen <=> Glycerone phosphate + Hydrogen peroxide (R00846, EC 1.1.3.21). Catalysed by alpha-glycerophosphate oxidase: CO680_07245.
sn-Glycerol 3-phosphate => CDP-glycerol. CTP + sn-Glycerol 3-phosphate <=> Diphosphate + CDP-glycerol (R00856, EC 2.7.7.39). Catalysed by glycerol-3-phosphate cytidylyltransferase: tagD (CO680_04760).
sn-Glycerol 3-phosphate => 1-Acyl-sn-glycerol 3-phosphate. Acyl phosphate + sn-Glycerol 3-phosphate <=> 1-Acyl-sn-glycerol 3-phosphate + Orthophosphate (R12241, EC 2.3.1.275). Catalysed by acyl phosphate:glycerol-3-phosphate acyltransferase: plsY (CO680_02980).
sn-Glycero-3-phosphoethanolamine => Ethanolamine + sn-Glycerol 3-phosphate. sn-Glycero-3-phosphoethanolamine + H2O <=> Ethanolamine + sn-Glycerol 3-phosphate (R01470, EC 3.1.4.46). Catalysed by glycerophosphoryl diester phosphodiesterase: CO680_00985.
CDP-diacylglycerol => Phosphatidylglycerophosphate. CDP-diacylglycerol + sn-Glycerol 3-phosphate <=> CMP + Phosphatidylglycerophosphate (R01801, EC 2.7.8.5). Catalysed by CDP-diacylglycerol---glycerol-3-phosphate 3-phosphatidyltransferase: pgsA (CO680_04895).
Phosphatidylglycerol => Cardiolipin. 2 Phosphatidylglycerol <=> Cardiolipin + Glycerol (R07390, EC 2.7.8.-). Catalysed by cardiolipin synthase A/B: cls (CO680_05405).
